One subsystem of AGORA2 Leptotrichia wadei F0279, a genome-scale metabolic model of Leptotrichia wadei F0279, version 2.01: 24 reactions and 17 genes.
Reactions are grouped by the subsystem they have in other AGORA2 strains.

reaction | equation | compartment | EC | gene rule | PMID
Carbamoyl-Phosphate Synthase (Glutamine-Hydrolysing) | 2 ATP + L-glutamine + H2O + Bicarbonate -> 2 ADP + Carbamoyl phosphate + L-glutamate + 2 H+ + phosphate | cytoplasm | 6.3.5.5 | HMPREF9015_RS08825 and HMPREF9015_RS08820 | -
aspartate carbamoyltransferase | L-aspartate + Carbamoyl phosphate -> N-Carbamoyl-L-aspartate + H+ + phosphate | cytoplasm | 2.1.3.2 | HMPREF9015_RS04245 or HMPREF9015_RS04250 | -
Dihydroorotase | (S)-dihydroorotate + H2O <-> N-Carbamoyl-L-aspartate + H+ | cytoplasm | 3.5.2.3 | HMPREF9015_RS04270 | -
CTP Synthase (Glutamine) | ATP + L-glutamine + H2O + UTP -> ADP + CTP + L-glutamate + 2 H+ + phosphate | cytoplasm | 6.3.4.2 | HMPREF9015_RS05680 | -
dihydoorotic acid dehydrogenase (quinone8) | (S)-dihydroorotate + Ubiquinone-8 -> Orotate + Ubiquinol-8 | cytoplasm | 1.3.5.2 | unknown gene and HMPREF9015_RS02140 | -
Orotidine-5-phosphate pyrophosphate phosphoribosyltransferase | Orotate + 5-Phospho-alpha-D-ribose 1-diphosphate -> Orotidine 5-phosphate + Diphosphate | cytoplasm | 2.4.2.10 | HMPREF9015_RS04275 | -
Orotidine-5-Phosphate Decarboxylase | H+ + Orotidine 5-phosphate -> CO2 + UMP | cytoplasm | 4.1.1.23 | HMPREF9015_RS04260 | -
dihydroorotic acid (menaquinone-8) | (S)-dihydroorotate + Menaquinone 8 -> Menaquinol 8 + Orotate | cytoplasm | 1.3.5.2 | HMPREF9015_RS02140 and unknown gene | -
Fumarate dependent DHORD | (S)-dihydroorotate + Fumarate -> Orotate + Succinate | cytoplasm | 1.3.98.1 | - | -
Uridine Kinase (ATP:Uridine) | ATP + Uridine -> ADP + H+ + UMP | cytoplasm | 2.7.1.213, 2.7.1.48 | HMPREF9015_RS00680 | -
cytidine kinase (dCTP:Cytidine) | Cytidine + dCTP -> CMP + dCDP + H+ | cytoplasm | 2.7.1.48 | HMPREF9015_RS00680 | -
cytidine kinase (dUTP:Cytidine) | Cytidine + dUTP -> CMP + dUDP + H+ | cytoplasm | 2.7.1.48 | HMPREF9015_RS00680 | -
cytidine kinase (dATP:Cytidine) | Cytidine + dATP -> CMP + dADP + H+ | cytoplasm | 2.7.1.48 | HMPREF9015_RS00680 | -
cytidine kinase (dGTP:Cytidine) | Cytidine + dGTP -> CMP + dGDP + H+ | cytoplasm | 2.7.1.48 | HMPREF9015_RS00680 | -
cytidine kinase (dTTP:Cytidine) | Cytidine + dTTP -> CMP + dTDP + H+ | cytoplasm | 2.7.1.48 | HMPREF9015_RS00680 | -
uridine kinase (GTP:Uridine) | GTP + Uridine -> GDP + H+ + UMP | cytoplasm | 2.7.1.48 | HMPREF9015_RS00680 | -
uridine kinase (ITP:Uridine) | ITP(3-) + Uridine -> H+ + IDP(3-) + UMP | cytoplasm | 2.7.1.48 | HMPREF9015_RS00680 | -
uridine kinase (UTP:Uridine) | Uridine + UTP -> H+ + UDP + UMP | cytoplasm | 2.7.1.48 | HMPREF9015_RS00680 | -
uridine kinase (dCTP:Uridine) | dCTP + Uridine -> dCDP + H+ + UMP | cytoplasm | 2.7.1.48 | HMPREF9015_RS00680 | -
uridine kinase (dUTP:Uridine) | dUTP + Uridine -> dUDP + H+ + UMP | cytoplasm | 2.7.1.48 | HMPREF9015_RS00680 | -
uridine kinase (dATP:Uridine) | dATP + Uridine -> dADP + H+ + UMP | cytoplasm | 2.7.1.48 | HMPREF9015_RS00680 | -
uridine kinase (dGTP:Uridine) | dGTP + Uridine -> dGDP + H+ + UMP | cytoplasm | 2.7.1.48 | HMPREF9015_RS00680 | -
uridine kinase (dTTP:Uridine) | dTTP + Uridine -> dTDP + H+ + UMP | cytoplasm | 2.7.1.48 | HMPREF9015_RS00680 | -
yUMP synthetase | alpha-D-Ribose 5-phosphate + uracil <-> H2O + Pseudouridine 5-phosphate | cytoplasm | 4.2.1.70 | (HMPREF9015_RS00950 and HMPREF9015_RS10370) or unknown genes and HMPREF9015_RS08350 and HMPREF9015_RS03790 and (HMPREF9015_RS10045 or HMPREF9015_RS07900) and HMPREF9015_RS02545) | -

Subsystem: Pyrimidine synthesis